Tryptophan metabolism - Candidatus Planktophila lacus
KEGG pathway plan00380
Organism: Candidatus Planktophila lacus (Prokaryotes > Bacteria > Actinomycetota > Planktophila)
Genes are placed on KEGG's reference pathway by orthology. The organism may not use every step.
Class: Metabolism > Amino acid metabolism

Reactions:
- L-Tryptophan => L-Formylkynurenine. L-Tryptophan + Oxygen <=> L-Formylkynurenine (R00678, EC 1.13.11.11). Catalysed by tryptophan 2,3-dioxygenase: A1s21148_06995.
- 3-Hydroxy-L-kynurenine => 3-Hydroxyanthranilate. 3-Hydroxy-L-kynurenine + H2O <=> 3-Hydroxyanthranilate + L-Alanine (R02668, EC 3.7.1.3). Catalysed by kynureninase: A1s21148_06990.
- 3-Hydroxyanthranilate => Cinnavalininate. 2 3-Hydroxyanthranilate + 4 Oxygen <=> Cinnavalininate + 2 Superoxide + 2 Hydrogen peroxide + 2 H+ (R02670, EC 1.11.1.21). Catalysed by catalase-peroxidase: A1s21148_01690.
- Indole-3-acetaldehyde => Indole-3-acetate. Indole-3-acetaldehyde + NAD+ + H2O <=> Indole-3-acetate + NADH + H+ (R02678, EC 1.2.1.3). Catalysed by aldehyde dehydrogenase (NAD+): A1s21148_05625.
- (Indol-3-yl)acetamide => Indole-3-acetate. (Indol-3-yl)acetamide + H2O <=> Indole-3-acetate + Ammonia (R03096, EC 3.5.1.4). Catalysed by amidase: A1s21148_03995.
- L-Formylkynurenine => Formylanthranilate. L-Formylkynurenine + H2O <=> Formylanthranilate + L-Alanine (R03936, EC 3.7.1.3). Catalysed by kynureninase: A1s21148_06990.
- L-Kynurenine => Anthranilate. L-Kynurenine + H2O <=> Anthranilate + L-Alanine (R00987, EC 3.7.1.3). Catalysed by kynureninase: A1s21148_06990.
- 2-Oxoadipate => Glutaryl-CoA. 2-Oxoadipate + CoA + NAD+ <=> Glutaryl-CoA + CO2 + NADH + H+ (R01933, EC 1.2.1.-). Catalysed by dihydrolipoyl dehydrogenase: A1s21148_04120.
- 5-Hydroxyindoleacetaldehyde => 5-Hydroxyindoleacetate. 5-Hydroxyindoleacetaldehyde + NAD+ + H2O <=> 5-Hydroxyindoleacetate + H+ + NADH (R04903, EC 1.2.1.3). Catalysed by aldehyde dehydrogenase (NAD+): A1s21148_05625.
